Pathway: Pyruvate metabolism - Rhizobium rhizogenes K84
KEGG pathway ara00620
Organism: Rhizobium rhizogenes K84 (Prokaryotes > Bacteria > Alphaproteobacteria > Rhizobium)
Derived from the reference map by orthology, which does not show that the pathway is active here.
Class: Metabolism > Carbohydrate metabolism

Pyruvate oxidation, pyruvate => acetyl-CoA (module M00307, complete in this genome)
Step 1: Pyruvate + Thiamin diphosphate => 2-(alpha-Hydroxyethyl)thiamine diphosphate. Pyruvate + Thiamin diphosphate <=> 2-(alpha-Hydroxyethyl)thiamine diphosphate + CO2 (R00014, EC 1.2.4.1). Catalysed by pyruvate dehydrogenase E1 component subunit alpha: pdhA1 (Arad_2246); pyruvate dehydrogenase E1 component subunit beta: pdhA2 (Arad_2247).
Step 2: 2-(alpha-Hydroxyethyl)thiamine diphosphate + Enzyme N6-(lipoyl)lysine <=> [Dihydrolipoyllysine-residue acetyltransferase] S-acetyldihydrolipoyllysine + Thiamin diphosphate (R03270, EC 1.2.4.1). Catalysed by pyruvate dehydrogenase E1 component subunit alpha: pdhA1; pyruvate dehydrogenase E1 component subunit beta: pdhA2.
Step 3: [Dihydrolipoyllysine-residue acetyltransferase] S-acetyldihydrolipoyllysine <=> Acetyl-CoA + Enzyme N6-(dihydrolipoyl)lysine. Acetyl-CoA + Enzyme N6-(dihydrolipoyl)lysine <=> CoA + [Dihydrolipoyllysine-residue acetyltransferase] S-acetyldihydrolipoyllysine (R02569, EC 2.3.1.12). Catalysed by pyruvate dehydrogenase E2 component (dihydrolipoyllysine-residue acetyltransferase): Arad_2249.
- Alternative to steps 1-3: Pyruvate => Acetyl-CoA. Pyruvate + CoA + NAD+ <=> Acetyl-CoA + CO2 + NADH + H+ (R00209, EC 1.2.1.104). Catalysed by pyruvate dehydrogenase E1 component subunit alpha: pdhA1; pyruvate dehydrogenase E1 component subunit beta: pdhA2; dihydrolipoyl dehydrogenase: lpdA (Arad_2251), lpdA (Arad_4324); pyruvate dehydrogenase E2 component (dihydrolipoyllysine-residue acetyltransferase): Arad_2249.
Step 4: Enzyme N6-(dihydrolipoyl)lysine <=> Enzyme N6-(lipoyl)lysine. Enzyme N6-(dihydrolipoyl)lysine + NAD+ <=> Enzyme N6-(lipoyl)lysine + NADH + H+ (R07618, EC 1.8.1.4). Catalysed by dihydrolipoyl dehydrogenase: lpdA.

CAM (Crassulacean acid metabolism), light (module M00169, complete in this genome)
Step 1: (S)-Malate <=> Pyruvate + CO2. (S)-Malate + NADP+ <=> Pyruvate + CO2 + NADPH + H+ (R00216, EC 1.1.1.40). Catalysed by malate dehydrogenase (oxaloacetate-decarboxylating)(NADP+): pta (Arad_0638), dme (Arad_2672).
Step 2: Pyruvate <=> Phosphoenolpyruvate. ATP + Pyruvate + Orthophosphate <=> AMP + Phosphoenolpyruvate + Diphosphate (R00206, EC 2.7.9.1). Catalysed by pyruvate, orthophosphate dikinase: ppdK (Arad_1288).

Further reactions
- Acetyl phosphate <=> Acetate. ATP + Acetate <=> ADP + Acetyl phosphate (R00315, EC 2.7.2.1). Catalysed by acetate kinase: ackA (Arad_7571).
- Oxaloacetate <=> (S)-Malate. (S)-Malate + NAD+ <=> Oxaloacetate + NADH + H+ (R00342, EC 1.1.1.37). Catalysed by malate dehydrogenase: mdh (Arad_4338).
- Phosphoenolpyruvate => Pyruvate. ATP + Pyruvate <=> ADP + Phosphoenolpyruvate (R00200, EC 2.7.1.40). Catalysed by pyruvate kinase: agnE2 (Arad_15026), pyk (Arad_3783).
- Acetyl phosphate => Acetate. Acetyl phosphate + H2O <=> Acetate + Orthophosphate (R00317, EC 3.6.1.7). Catalysed by acylphosphatase: Arad_9917.
- Acetate <=> Acetyl adenylate. ATP + Acetate <=> Diphosphate + Acetyl adenylate (R00316, EC 6.2.1.1). Catalysed by acetyl-CoA synthetase: Arad_4164, acsA (Arad_4932).
- Acetyl adenylate <=> Acetyl-CoA. Acetyl adenylate + CoA <=> AMP + Acetyl-CoA (R00236, EC 6.2.1.1). Catalysed by acetyl-CoA synthetase: Arad_4164, acsA.
- Acetyl-CoA => Acetoacetyl-CoA. 2 Acetyl-CoA <=> CoA + Acetoacetyl-CoA (R00238, EC 2.3.1.9). Catalysed by acetyl-CoA C-acetyltransferase: fadA (Arad_0815), Arad_4554, phbAch (Arad_4682).
- Acetyl-CoA => (S)-Malate. (S)-Malate + CoA <=> Acetyl-CoA + H2O + Glyoxylate (R00472, EC 2.3.3.9). Catalysed by malate synthase: glcB (Arad_0071).
- Pyruvate => Oxaloacetate. ATP + Pyruvate + HCO3- <=> ADP + Orthophosphate + Oxaloacetate (R00344, EC 6.4.1.1). Catalysed by pyruvate carboxylase: pyc (Arad_4718).
- Acetyl-CoA => Malonyl-CoA. ATP + Acetyl-CoA + HCO3- <=> ADP + Orthophosphate + Malonyl-CoA (R00742, EC 6.4.1.2). Catalysed by acetyl-CoA carboxylase, biotin carboxylase subunit: Arad_1925, Arad_7474, Arad_7497; acetyl-CoA carboxylase carboxyl transferase subunit alpha: Arad_4239; acetyl-CoA carboxylase carboxyl transferase subunit beta: Arad_0030; acetyl-CoA carboxylase biotin carboxyl carrier protein: Arad_1927, Arad_7473, Arad_7476, Arad_7496; acetyl-CoA/propionyl-CoA/long-chain acyl-CoA carboxylase, biotin carboxylase, biotin carboxyl carrier protein: accCch (Arad_8585).
- Acetyl-CoA <=> Acetate. Acetyl-CoA + Propanoate <=> Acetate + Propanoyl-CoA (R00928, EC 2.8.3.1). Catalysed by propionate CoA-transferase: Arad_8397.
- Acetyl-CoA => alpha-Isopropylmalate. alpha-Isopropylmalate + CoA <=> Acetyl-CoA + 3-Methyl-2-oxobutanoic acid + H2O (R01213, EC 2.3.3.13). Catalysed by 2-isopropylmalate synthase: leuA1 (Arad_1630), leuA (Arad_3242), leuA1 (Arad_7932).
- (R)-Lactate => Pyruvate. (R)-Lactate + 2 Ferricytochrome c <=> Pyruvate + 2 Ferrocytochrome c + 2 H+ (R00197, EC 1.1.2.4). Catalysed by D-lactate dehydrogenase (cytochrome): glcD (Arad_2940).
- Oxaloacetate <=> Phosphoenolpyruvate. ATP + Oxaloacetate <=> ADP + Phosphoenolpyruvate + CO2 (R00341, EC 4.1.1.49). Catalysed by phosphoenolpyruvate carboxykinase (ATP): pckA (Arad_0047).
- Phosphoenolpyruvate => Pyruvate. Nucleoside triphosphate + Pyruvate <=> NDP + Phosphoenolpyruvate (R02320, EC 2.7.1.40). Catalysed by pyruvate kinase: agnE2, pyk.
- (S)-Malate <=> Fumarate. (S)-Malate <=> Fumarate + H2O (R01082, EC 4.2.1.2). Catalysed by fumarate hydratase, class I: fumB (Arad_2694); fumarate hydratase, class II: fumC (Arad_2691).
- (S)-Malate <=> Oxaloacetate. (S)-Malate + FAD <=> Oxaloacetate + FADH2 (R01257, EC 1.1.5.4). Catalysed by malate dehydrogenase (quinone): Arad_0682.
- (S)-Lactate => Pyruvate. (S)-Lactate + 2 Ferricytochrome c <=> Pyruvate + 2 Ferrocytochrome c + 2 H+ (R00196, EC 1.1.2.3). Catalysed by L-lactate dehydrogenase (cytochrome): lldD1 (Arad_2606), lldD3 (Arad_3321).
- Ethanol <=> Acetaldehyde. Ethanol + NADP+ <=> Acetaldehyde + NADPH + H+ (R00746, EC 1.1.1.2). Catalysed by alcohol dehydrogenase (NADP+): adh (Arad_2869).
- Acetaldehyde <=> Acetyl-CoA. Acetaldehyde + CoA + NAD+ <=> Acetyl-CoA + NADH + H+ (R00228, EC 1.2.1.10). Catalysed by acetaldehyde dehydrogenase: Arad_7256.
- Acetaldehyde <=> Acetate. Acetaldehyde + NAD+ + H2O <=> Acetate + NADH + H+ (R00710, EC 1.2.1.3). Catalysed by aldehyde dehydrogenase (NAD+): Arad_12216, Arad_4484, Arad_8238, Arad_9168.
- Acetaldehyde <=> Acetate. Acetaldehyde + NADP+ + H2O <=> Acetate + NADPH + H+ (R00711, EC 1.2.1.-). Catalysed by aldehyde dehydrogenase: Arad_7039.
- Ethanol <=> Acetaldehyde. Ethanol + NAD+ <=> Acetaldehyde + NADH + H+ (R00754, EC 1.1.1.1). Catalysed by alcohol dehydrogenase: Arad_1406; S-(hydroxymethyl)glutathione dehydrogenase / alcohol dehydrogenase: Arad_2510; alcohol dehydrogenase, propanol-preferring: adhA2 (Arad_7565).
- (R)-S-Lactoylglutathione => (R)-Lactate. (R)-S-Lactoylglutathione + H2O <=> Glutathione + (R)-Lactate (R01736, EC 3.1.2.6). Catalysed by hydroxyacylglutathione hydrolase: Arad_3162, gloB (Arad_4219).
- (R)-Lactaldehyde <=> Methylglyoxal. (R)-Lactaldehyde + NAD+ <=> Methylglyoxal + NADH + H+ (R02527, EC 1.1.1.79). Catalysed by glyoxylate/hydroxypyruvate reductase: Arad_0308, Arad_7092, Arad_7363, Arad_9166.
- (R)-S-Lactoylglutathione <=> Methylglyoxal. (R)-S-Lactoylglutathione <=> Glutathione + Methylglyoxal (R02530, EC 4.4.1.5). Catalysed by lactoylglutathione lyase: gloA (Arad_0748), gloA (Arad_2183), Arad_4048.

Other genes on the map
- Arad_2774: alcohol dehydrogenase protein

Modules complete in this genome
- Pyruvate oxidation, pyruvate => acetyl-CoA (M00307)
- CAM (Crassulacean acid metabolism), light (M00169)
